One subsystem of AGORA2 Prevotella copri CB7 DSM 18205, a genome-scale metabolic model of Prevotella copri CB7 DSM 18205, version 2.01: 27 reactions and 28 genes.
Reactions are grouped by the subsystem they have in other AGORA2 strains.

reaction | equation | compartment | EC | gene rule | PMID
N-acetylmuramoyl-L-alanine amidase | N-Acetyl-D-muramoyl-L-alanine + Water => N-Acetyl-D-muramoate + L-alanine | cytoplasm | 3.5.1.28 | 537011.5.peg.5487 | -
UDP-N-acetylmuramoyl-L-alanine synthetase | L-alanine + ATP + UDP-N-acetylmuramate => ADP + proton + hydrogenphosphate + UDP-N-acetylmuramoyl-L-alanine | cytoplasm | 6.3.2.8 | 537011.5.peg.2287 and 537011.5.peg.3889 | -
UDP-N-acetylmuramoyl-L-alanyl-D-glutamate synthetase | ATP + D-Glutamate + UDP-N-acetylmuramoyl-L-alanine => ADP + proton + hydrogenphosphate + UDP-N-acetylmuramoyl-L-alanyl-D-glutamate | cytoplasm | 6.3.2.9 | 537011.5.peg.2284 and 537011.5.peg.3886 | -
UDP-N-acetylmuramoyl-L-alanyl-D-glutamyl-meso-2,6-diaminopimelate synthetase | meso-2,6-Diaminoheptanedioate + ATP + UDP-N-acetylmuramoyl-L-alanyl-D-glutamate => ADP + proton + hydrogenphosphate + UDP-N-acetylmuramoyl-L-alanyl-D-gamma-glutamyl-meso-2,6-diaminopimelate | cytoplasm | 6.3.2.13 | 537011.5.peg.2282 and 537011.5.peg.3884 | -
UDP-N-acetylmuramoyl-L-alanyl-D-glutamyl-meso-2,6-diaminopimeloyl-D-alanyl-D-alanine synthetase | D-Alanyl-D-alanine + ATP + UDP-N-acetylmuramoyl-L-alanyl-D-gamma-glutamyl-meso-2,6-diaminopimelate => ADP + proton + hydrogenphosphate + UDP-N-acetylmuramoyl-L-alanyl-D-glutamyl-meso-2,6-diaminopimeloyl-D-alanyl-D-alanine | cytoplasm | 6.3.2.15 | 537011.5.peg.326 or 537011.5.peg.3837 or 537011.5.peg.4055 | -
phospho-N-acetylmuramoyl-pentapeptide-transferase (meso-2,6-diaminopimelate) | Undecaprenyl phosphate + UDP-N-acetylmuramoyl-L-alanyl-D-glutamyl-meso-2,6-diaminopimeloyl-D-alanyl-D-alanine => Undecaprenyl-diphospho-N-acetylmuramoyl-L-alanyl-D-glutamyl-meso-2,6-diaminopimeloyl-D-alanyl-D-alanine + UMP | cytoplasm | 2.7.8.13 | 537011.5.peg.2283 and 537011.5.peg.3885 | -
UDP-N-acetylglucosamine-N-acetylmuramyl-(pentapeptide)pyrophosphoryl-undecaprenol N-acetylglucosamine transferase | UDP-N-acetyl-alpha-D-glucosamine(2-) + Undecaprenyl-diphospho-N-acetylmuramoyl-L-alanyl-D-glutamyl-meso-2,6-diaminopimeloyl-D-alanyl-D-alanine => proton + Undecaprenyl-diphospho-N-acetylmuramoyl-(N-acetylglucosamine)-L-ala-D-glu-meso-2,6-diaminopimeloyl-D-ala-D-ala + UDP | cytoplasm | 2.4.1.227 | 537011.5.peg.2286 and 537011.5.peg.3888 | -
Peptidoglycan subunit synthesis | Peptidoglycan polymer (n-1 subunits) + proton + Undecaprenyl-diphospho-N-acetylmuramoyl-(N-acetylglucosamine)-L-ala-D-glu-meso-2,6-diaminopimeloyl-D-ala-D-ala => Peptidoglycan polymer (n subunits) + Carbon dioxide + Undecaprenyl diphosphate | cytoplasm | - | 537011.5.peg.3596 or 537011.5.peg.96 | -
undecaprenyl-diphosphatase | Water + Undecaprenyl diphosphate => proton + hydrogenphosphate + Undecaprenyl phosphate | cytoplasm | 3.6.1.27 | 537011.5.peg.351 or 537011.5.peg.5106 | -
UDP-N-acetylglucosamine:undecaprenylphosphate N-acetylglucosamine -1-phosphate transferase | UDP-N-acetyl-alpha-D-glucosamine(2-) + Undecaprenyl phosphate => UMP + Undecaprenyl diphospho N-acetyl-glucosamine | cytoplasm | 2.7.8.33 | 537011.5.peg.2575 or 537011.5.peg.3198 | -
phospho-N-acetylmuramoyl-pentapeptide-transferase (gamma-glutamate) | UDP-N-acetylmuramoyl-L-alanyl-gamma-D-glutamyl-L-lysyl-D-alanyl-D-alanine + Undecaprenyl phosphate => Undecaprenyl-diphospho-N-acetylmuramoyl-L-alanyl-gamma-D-glutamyl-L-lysyl-D-alanyl-D-alanine + UMP | cytoplasm | 2.7.8.13 | 537011.5.peg.2283 and 537011.5.peg.3885 | -
UDP-N-acetylglucosamine-N-acetylmuramyl-(pentapeptide)pyrophosphoryl-undecaprenol N-acetylglucosamine transferase | Undecaprenyl-diphospho-N-acetylmuramoyl-L-alanyl-gamma-D-glutamyl-L-lysyl-D-alanyl-D-alanine + UDP-N-acetyl-alpha-D-glucosamine(2-) => proton + Undecaprenyl-diphospho-N-acetylmuramoyl-(N-acetylglucosamine)-L-alanyl-gamma-D-glutamyl-L-lysyl-D-alanyl-D-alanine + UDP | cytoplasm | 2.4.1.227 | 537011.5.peg.2286 and 537011.5.peg.3888 | -
glucosamine-1-phosphate N-acetyltransferase | Acetyl-CoA + D-Glucosamine 1-phosphate => N-Acetyl-D-glucosamine 1-phosphate + Coenzyme A + proton | cytoplasm | 2.3.1.157 | - | -
phosphoglucosamine mutase | D-Glucosamine 1-phosphate <=> D-Glucosamine 6-phosphate | cytoplasm | 5.4.2.10 | 537011.5.peg.4107 or 537011.5.peg.571 | -
DTDP-4-Dehydrorhamnose 3, 5-Epimerase | dTDP-4-dehydro-6-deoxy-alpha-D-glucose(2-) => dTDP-4-dehydro-6-deoxy-L-mannose(2-) | cytoplasm | 5.1.3.13 | 537011.5.peg.2103 or 537011.5.peg.2901 | -
myristoyl-lipoteichoic acid synthesis (n=24), linked, N-acetylglucosamine substituted | Myristoyllipoteichoic acid (n=24), linked, unsubstituted + 24 UDP-N-acetyl-alpha-D-glucosamine(2-) <=> 24 proton + Myristoyllipoteichoic acid (n=24), linked, N-acetyl-D-glucosamine + 24 UDP | cytoplasm | 2.7.8.- | 537011.5.peg.2575 or 537011.5.peg.3198 | -
palmitoyl-lipoteichoic acid synthesis (n=24), linked, N-acetylglucosamine substituted | Palmitoyllipoteichoic acid (n=24), linked, unsubstituted + 24 UDP-N-acetyl-alpha-D-glucosamine(2-) <=> 24 proton + Palmitoyllipoteichoic acid (n=24), linked, N-acetyl-D-glucosamine + 24 UDP | cytoplasm | 2.7.8.- | 537011.5.peg.2575 or 537011.5.peg.3198 | -
stearoyl-lipoteichoic acid synthesis (n=24), linked, N-acetylglucosamine substituted | Stearoyllipoteichoic acid (n=24), linked, unsubstituted + 24 UDP-N-acetyl-alpha-D-glucosamine(2-) <=> 24 proton + Stearoyllipoteichoic acid (n=24), linked, N-acetyl-D-glucosamine + 24 UDP | cytoplasm | 2.7.8.- | 537011.5.peg.2575 or 537011.5.peg.3198 | -
anteisopentadecanoyl-lipoteichoic acid synthesis (n=24), linked, N-acetylglucosamine substituted | Anteisopentadecanoyllipoteichoic acid (n=24), linked, unsubstituted + 24 UDP-N-acetyl-alpha-D-glucosamine(2-) <=> Anteisopentadecanoyllipoteichoic acid (n=24), linked, N-acetyl-D-glucosamine + 24 proton + 24 UDP | cytoplasm | 2.7.8.- | 537011.5.peg.2575 or 537011.5.peg.3198 | -
anteisoheptadecanoyl-lipoteichoic acid synthesis (n=24), linked, N-acetylglucosamine substituted | Anteisoheptadecanoyllipoteichoic acid (n=24), linked, unsubstituted + 24 UDP-N-acetyl-alpha-D-glucosamine(2-) <=> Anteisoheptadecanoyllipoteichoic acid (n=24), linked, N-acetyl-D-glucosamine + 24 proton + 24 UDP | cytoplasm | 2.7.8.- | 537011.5.peg.2575 or 537011.5.peg.3198 | -
isotetradecanoyl-lipoteichoic acid synthesis (n=24), linked, N-acetylglucosamine substituted | Isotetradecanoyllipoteichoic acid (n=24), linked, unsubstituted + 24 UDP-N-acetyl-alpha-D-glucosamine(2-) <=> 24 proton + Isotetradecanoyllipoteichoic acid (n=24), linked, N-acetyl-D-glucosamine + 24 UDP | cytoplasm | 2.7.8.- | 537011.5.peg.2575 or 537011.5.peg.3198 | -
isopentadecanoyl-lipoteichoic acid synthesis (n=24), linked, N-acetylglucosamine substituted | Isopentadecanoyllipoteichoic acid (n=24), linked, unsubstituted + 24 UDP-N-acetyl-alpha-D-glucosamine(2-) <=> 24 proton + Isopentadecanoyllipoteichoic acid (n=24), linked, N-acetyl-D-glucosamine + 24 UDP | cytoplasm | 2.7.8.- | 537011.5.peg.2575 or 537011.5.peg.3198 | -
isohexadecanoyl-lipoteichoic acid synthesis (n=24), linked, N-acetylglucosamine substituted | Isohexadecanoyllipoteichoic acid (n=24), linked, unsubstituted + 24 UDP-N-acetyl-alpha-D-glucosamine(2-) <=> 24 proton + Isohexadecanoyllipoteichoic acid (n=24), linked, N-acetyl-D-glucosamine + 24 UDP | cytoplasm | 2.7.8.- | 537011.5.peg.2575 or 537011.5.peg.3198 | -
isoheptadecanoyl-lipoteichoic acid synthesis (n=24), linked, N-acetylglucosamine substituted | Isoheptadecanoyllipoteichoic acid (n=24), linked, unsubstituted + 24 UDP-N-acetyl-alpha-D-glucosamine(2-) <=> 24 proton + Isoheptadecanoyllipoteichoic acid (n=24), linked, N-acetyl-D-glucosamine + 24 UDP | cytoplasm | 2.7.8.- | 537011.5.peg.2575 or 537011.5.peg.3198 | -
UDP-N-acetylenolpyruvoylglucosamine reductase | proton + Nicotinamide adenine dinucleotide phosphate - reduced + UDP-N-acetyl-3-O-(1-carboxyvinyl)-D-glucosamine => Nicotinamide adenine dinucleotide phosphate + UDP-N-acetylmuramate | cytoplasm | 1.1.1.158 | 537011.5.peg.2390 or 537011.5.peg.3264 | -
Undecaprenyl diphosphate synthase | Farnesyl diphosphate + 8 Isopentenyl diphosphate => 8 Diphosphate + Undecaprenyl diphosphate | cytoplasm | 2.5.1.31 | - | -
URFGTT | 2-Octaprenyl-6-methoxy-1,4-benzoquinone + S-Adenosyl-L-methionine => 2-Octaprenyl-3-methyl-6-methoxy-1,4-benzoquinone + S-Adenosyl-L-homocysteine + proton | cytoplasm | 2.1.1.- | 537011.5.peg.3559 or 537011.5.peg.60 | -

Genes: 537011.5.peg.2575, 537011.5.peg.3198, 537011.5.peg.5487, 537011.5.peg.2283, 537011.5.peg.3885, 537011.5.peg.3596, 537011.5.peg.96, 537011.5.peg.4107, 537011.5.peg.571, 537011.5.peg.2103, 537011.5.peg.2901, 537011.5.peg.2282, 537011.5.peg.3884, 537011.5.peg.2286, 537011.5.peg.3888, 537011.5.peg.2284, 537011.5.peg.3886, 537011.5.peg.2287, 537011.5.peg.3889, 537011.5.peg.2390, 537011.5.peg.3264, 537011.5.peg.351, 537011.5.peg.5106, 537011.5.peg.326, 537011.5.peg.3837, 537011.5.peg.4055, 537011.5.peg.3559, 537011.5.peg.60

Subsystem: Cell wall biosynthesis